N-acetylmuramate degradation in Marixanthomonas spongiae

Class: Amino-sugar metabolism. Proteins placed by automatic annotation (unreviewed entries).

Member: N-acetylmuramic acid 6-phosphate etherase (EC 4.2.1.126). Genes: murQ (DDV96_13050, A0A2U0HXH4)
  N-acetyl-D-muramate 6-phosphate + H2O = N-acetyl-D-glucosamine 6-phosphate + (R)-lactate [RHEA:26410]
